Organism: Oryza sativa Japonica Group
Source: MapMan bin assignment (MapMan store resource 541)

Subgroup 1 (2):
LOC4331495 LOC4336044

Regulatory protein (CP12) (3):
- LOC4325791 (calvin cycle protein CP12-1, chloroplastic)
- LOC4332603 (calvin cycle protein CP12-1, chloroplastic)
- LOC_Os08g40240

MapMan bin: Photosynthesis > calvin cycle > glyceraldehyde 3-phosphate dehydrogenase (GAPDH) activity
Identifier: 1.2.3
Parent bin: Photosynthesis > calvin cycle
Child terms with annotated genes: Photosynthesis > calvin cycle > glyceraldehyde 3-phosphate dehydrogenase (GAPDH) activity > glyceraldehyde 3-phosphate dehydrogenase (GAPDH) (2); Photosynthesis > calvin cycle > glyceraldehyde 3-phosphate dehydrogenase (GAPDH) activity > regulatory protein (CP12) of GAPDH activity (3)
